Protein translocation > mitochondrion > inner mitochondrion membrane TIM translocation system > component Tim21
Actinidia chinensis, MapMan bin assignment (PLAZA 5.0)

Identifier: 23.2.3.6
Parent bin: Protein translocation > mitochondrion > inner mitochondrion membrane TIM translocation system

Genes assigned to this bin (2):
- Actinidia40393
- Actinidia12159
